Pantothenate/CoA biosynthesis in Aliiroseovarius crassostreae S044

Genome GCF_025137635.1 (Alphaproteobacteria); 6 of 13 orthologous groups present.

- PanB, Ketopantoate hydroxymethyltransferase (COG0413; EC 2.1.2.11): K3J57_RS02050 (WP_259796869.1, 275 aa)
  (6R)-5,10-methylene-5,6,7,8-tetrahydrofolate + 3-methyl-2-oxobutanoate + H2O = 2-dehydropantoate + (6S)-5,6,7,8-tetrahydrofolate
- GadA, Aspartate 1-decarboxylase (COG0076; EC 4.1.1.11): K3J57_RS04740 (WP_259797313.1, 465 aa), K3J57_RS15520 (WP_259797987.1, 748 aa)
  L-aspartate + H(+) = beta-alanine + CO2
- PanC, Pantothenate synthetase (pantoate--beta-alanine ligase, AMP-forming) (COG0414; EC 6.3.2.1): K3J57_RS02055 (WP_259796870.1, 286 aa)
  (R)-pantoate + beta-alanine + ATP = (R)-pantothenate + AMP + diphosphate + H(+)
- CoaBC, Phosphopantothenoylcysteine synthetase (COG0452; EC 4.1.1.36;EC 6.3.2.5): K3J57_RS02315 (WP_259796917.1, 399 aa)
  N-[(R)-4-phosphopantothenoyl]-L-cysteine + H(+) = (R)-4'-phosphopantetheine + CO2; (R)-4'-phosphopantothenate + L-cysteine + CTP = N-[(R)-4-phosphopantothenoyl]-L-cysteine + CMP + diphosphate + H(+)
- CoaD, Phosphopantetheine adenylyltransferase (COG0669; EC 2.7.7.3): K3J57_RS09180 (WP_259790905.1, 163 aa)
  (R)-4'-phosphopantetheine + ATP + H(+) = 3'-dephospho-CoA + diphosphate
- CoaE, Dephospho-CoA kinase (COG0237; EC 2.7.1.24): K3J57_RS13895 (WP_259785337.1, 198 aa)
  3'-dephospho-CoA + ATP = ADP + CoA + H(+)
Not found in this genome: PanE (COG1893), PanD (COG0853), aPPS (COG1701), CoaA (COG1072), PanK (COG5146), PoK (COG1829), CAB4 (COG1019)
